A KEGG organism pathway
Organism: Buttiauxella ferragutiae (Prokaryotes > Bacteria > Enterobacteria > Buttiauxella)
The steps and any description are KEGG's general ones. This genome's genes are matched to them by orthology.

Reaction sequence 1:
1) L-Glutamate => 4-Aminobutanoate. L-Glutamate <=> 4-Aminobutanoate + CO2 (R00261, EC 4.1.1.15). Catalysed by glutamate decarboxylase: MNO13_22415.
2) 4-Aminobutanoate <=> Succinate semialdehyde. 4-Aminobutanoate + 2-Oxoglutarate <=> Succinate semialdehyde + L-Glutamate (R01648, EC 2.6.1.19). Catalysed by 4-aminobutyrate aminotransferase: puuE (MNO13_11230); 4-aminobutyrate aminotransferase / (S)-3-amino-2-methylpropionate transaminase / 5-aminovalerate transaminase: gabT (MNO13_08140).
3) Succinate semialdehyde => Succinate. Succinate semialdehyde + NAD+ + H2O <=> Succinate + NADH + H+ (R00713, EC 1.2.1.16, 1.2.1.24). Catalysed by succinate-semialdehyde dehydrogenase / glutarate-semialdehyde dehydrogenase: MNO13_02215, MNO13_11235; succinate-semialdehyde dehydrogenase: sad (MNO13_12810). Alternatively: Succinate semialdehyde + NADP+ + H2O <=> Succinate + NADPH + H+ (R00714, EC 1.2.1.16, 1.2.1.79). Catalysed by succinate-semialdehyde dehydrogenase / glutarate-semialdehyde dehydrogenase: MNO13_02215, MNO13_11235; succinate-semialdehyde dehydrogenase: sad.

Further reactions:
* Acetyl-CoA <=> Acetoacetyl-CoA. 2 Acetyl-CoA <=> CoA + Acetoacetyl-CoA (R00238, EC 2.3.1.9). Catalysed by acetyl-CoA C-acetyltransferase: MNO13_04160.
* Succinate <=> Fumarate. Quinone + Succinate <=> Hydroquinone + Fumarate (R02164, EC 1.3.5.1). Catalysed by succinate dehydrogenase flavoprotein subunit: sdhA (MNO13_07030); succinate dehydrogenase iron-sulfur subunit: MNO13_07035; succinate dehydrogenase cytochrome b subunit: sdhC (MNO13_07020); succinate dehydrogenase membrane anchor subunit: sdhD (MNO13_07025); succinate dehydrogenase flavoprotein subunit: frdA (MNO13_22180); succinate dehydrogenase iron-sulfur subunit: MNO13_22185; succinate dehydrogenase subunit C: frdC (MNO13_22190); succinate dehydrogenase subunit D: frdD (MNO13_22195).
* Pyruvate => Acetyl-CoA. Acetyl-CoA + Formate <=> CoA + Pyruvate (R00212, EC 2.3.1.54). Catalysed by formate C-acetyltransferase: pflB (MNO13_03725), pflB (MNO13_16720).
* Pyruvate => (S)-2-Acetolactate. (S)-2-Acetolactate + CO2 <=> 2 Pyruvate (R00226, EC 2.2.1.6). Catalysed by acetolactate synthase I/II/III large subunit: ilvB (MNO13_18415), ilvI (MNO13_20250), ilvG (MNO13_23610); acetolactate synthase I/III small subunit: ilvN (MNO13_18410), ilvN (MNO13_20245); acetolactate synthase II small subunit: ilvM (MNO13_23605).
* Pyruvate => Acetyl-CoA. 2 Reduced ferredoxin + Acetyl-CoA + CO2 + 2 H+ <=> 2 Oxidized ferredoxin + Pyruvate + CoA (R01196, EC 1.2.7.1). Catalysed by pyruvate-ferredoxin/flavodoxin oxidoreductase: nifJ (MNO13_13160).
* Butanal => Butanoyl-CoA. Butanal + CoA + NAD+ <=> Butanoyl-CoA + NADH + H+ (R01172, EC 1.2.1.10). Catalysed by acetaldehyde dehydrogenase / alcohol dehydrogenase: adhE (MNO13_14125).
* Crotonoyl-CoA <=> (S)-3-Hydroxybutanoyl-CoA. (S)-3-Hydroxybutanoyl-CoA <=> Crotonoyl-CoA + H2O (R03026, EC 4.2.1.17). Catalysed by enoyl-CoA hydratase: MNO13_12390; 3-hydroxyacyl-CoA dehydrogenase / enoyl-CoA hydratase / 3-hydroxybutyryl-CoA epimerase: fadJ (MNO13_06650); 3-hydroxyacyl-CoA dehydrogenase / enoyl-CoA hydratase / 3-hydroxybutyryl-CoA epimerase / enoyl-CoA isomerase: fadB (MNO13_23255).
* (S)-3-Hydroxybutanoyl-CoA <=> Acetoacetyl-CoA. (S)-3-Hydroxybutanoyl-CoA + NAD+ <=> Acetoacetyl-CoA + NADH + H+ (R01975, EC 1.1.1.35). Catalysed by 3-hydroxyacyl-CoA dehydrogenase / enoyl-CoA hydratase / 3-hydroxybutyryl-CoA epimerase: fadJ; 3-hydroxyacyl-CoA dehydrogenase / enoyl-CoA hydratase / 3-hydroxybutyryl-CoA epimerase / enoyl-CoA isomerase: fadB.
* (S)-3-Hydroxybutanoyl-CoA <=> Acetoacetyl-CoA. (S)-3-Hydroxybutanoyl-CoA + NADP+ <=> Acetoacetyl-CoA + NADPH + H+ (R01976, EC 1.1.1.157). Catalysed by 3-hydroxybutyryl-CoA dehydrogenase: paaC (MNO13_12400).
* (S)-3-Hydroxybutanoyl-CoA <=> (R)-3-Hydroxybutanoyl-CoA (R03276, EC 5.1.2.3). Catalysed by 3-hydroxyacyl-CoA dehydrogenase / enoyl-CoA hydratase / 3-hydroxybutyryl-CoA epimerase: fadJ; 3-hydroxyacyl-CoA dehydrogenase / enoyl-CoA hydratase / 3-hydroxybutyryl-CoA epimerase / enoyl-CoA isomerase: fadB.
* Glutaconyl-1-CoA => Crotonoyl-CoA. Glutaconyl-1-CoA <=> Crotonoyl-CoA + CO2 (R03028, EC 1.3.8.6, 7.2.4.5). Catalysed by carboxybiotin decarboxylase: MNO13_16255.

Name of this pathway: Butanoate metabolism - Buttiauxella ferragutiae
KEGG pathway bft00650
Class: Metabolism > Carbohydrate metabolism

Modules complete in this genome:
* GABA (gamma-Aminobutyrate) shunt (M00027)
